superpathway of L-asparagine biosynthesis

Organism: Spirodela polyrhiza
Source: SpirodelaCyc enzyme list, placed on PMN pathways by enzyme name (computationally predicted pathway/genome database)
The source copy stores no step order; order and directions below are inferred from shared metabolites.

Identifier: PWY0-1325
Pathway class: L-asparagine Biosynthesis
Sub-pathways: L-asparagine biosynthesis II; L-asparagine biosynthesis I
Evidence in the reference record: computational

Summary (from the reference record of this pathway):
L-asparagine is synthesized in Escherichia coli from L-aspartate by either of two reactions, utilizing either L-glutamine or ammonia as the amino group donor. Both reactions are ATP driven and yield AMP and pyrophosphate.

The first reaction is catalyzed only by asparagine synthetase B, while the second reaction is catalyzed by both asparagine synthetase A and asparagine synthetase B,

Null mutations in both encoding genes, asnA and asnB, result in asparagine auxotrophy, as does a null mutation only in asnB under conditions of ammonia-limited growth. A null mutation only in asnA has no observable phenotype.

The only known role of asparagine in the metabolism of Escherichia coli is as a constituent of protein.

Review: Reitzer, L. (2004) "Biosynthesis of Glutamate, Aspartate, Asparagine, L-Alanine, and D-Alanine." EcoSal 3.6.1.3 [ECOSAL].

Reaction steps:
[L-asparagine biosynthesis II]
1. ATP + L-aspartate + ammonium => diphosphate + AMP + L-asparagine + H+ (EC 6.3.1.1; ASNSYNA-RXN)
   enzyme: asparagine synthetase, encoded by SPIPO16G0034300, SPIPO23G0036600, SPIPO2G0042500, SPIPO3G0107500
[L-asparagine biosynthesis I]
2. ATP + L-aspartate + L-glutamine + H2O => AMP + diphosphate + L-asparagine + L-glutamate + H+ (EC 6.3.5.4; ASNSYNB-RXN)
   enzyme: L-aspartate:L-glutamine amido-ligase (AMP-forming), encoded by SPIPO16G0034300, SPIPO23G0036600, SPIPO2G0042500, SPIPO3G0107500

Genes (4): SPIPO16G0034300, SPIPO23G0036600, SPIPO2G0042500, SPIPO3G0107500
